L-valine biosynthesis in Clostridium drakei

Class: Amino-acid biosynthesis. Proteins placed by automatic annotation (unreviewed entries).

Sub-pathway: L-valine from pyruvate
Step 1 of 4: acetolactate synthase (EC 2.2.1.6). Genes: B9W14_09670 (A0A2U8DPM8), B9W14_10740 (A0A2U8DQC4), B9W14_10745 (A0A2U8DRU4)
  2 pyruvate + H(+) = (2S)-2-acetolactate + CO2 [RHEA:25249]
Step 2 of 4: ketol-acid reductoisomerase (NADP(+)) (EC 1.1.1.86); ketol-acid reductoisomerase [NAD(P)(+)] (EC 1.1.1.383). Genes: ilvC (B9W14_09665, A0A2U8DPN7), ilvC (B9W14_10715, A0A2U8DQQ5)
  (2R)-2,3-dihydroxy-3-methylbutanoate + NADP(+) = (2S)-2-acetolactate + NADPH + H(+) [RHEA:22068]
  (2R,3R)-2,3-dihydroxy-3-methylpentanoate + NADP(+) = (S)-2-ethyl-2-hydroxy-3-oxobutanoate + NADPH + H(+) [RHEA:13493]
Step 3 of 4: dihydroxy-acid dehydratase (EC 4.2.1.9). Genes: ilvD (B9W14_17620, A0A2U8DU22)
  (2R,3R)-2,3-dihydroxy-3-methylpentanoate = (S)-3-methyl-2-oxopentanoate + H2O [RHEA:27694]
  (2R)-2,3-dihydroxy-3-methylbutanoate = 3-methyl-2-oxobutanoate + H2O [RHEA:24809]
Step 4 of 4: branched-chain-amino-acid transaminase (EC 2.6.1.42). Genes: B9W14_00160 (A0A2U8DJS7)
  L-isoleucine + 2-oxoglutarate = (S)-3-methyl-2-oxopentanoate + L-glutamate [RHEA:24801]
  L-valine + 2-oxoglutarate = 3-methyl-2-oxobutanoate + L-glutamate [RHEA:24813]
  L-leucine + 2-oxoglutarate = 4-methyl-2-oxopentanoate + L-glutamate [RHEA:18321]
